Organism: Cardamine hirsuta
Source: MapMan bin assignment (PLAZA 5.0)

Assembly GTPase (2):
CARHR008290, CARHR119700

Factor (2):
CARHR117530, CARHR239300

Factor (1):
CARHR207110

Elongation-factor-like regulatory GTPase (1):
CARHR098920

Factor (1):
CARHR035400

Factor (2):
CARHR234180 CARHR269290

Factor (1):
CARHR047000

Assembly factor (2):
CARHR134710, CARHR165680

MapMan bin: Protein biosynthesis > ribosome biogenesis > large ribosomal subunit (LSU) > LSU processome > 60S ribosomal subunit cytoplasmic maturation
Identifier: 17.1.2.2.3
Parent bin: Protein biosynthesis > ribosome biogenesis > large ribosomal subunit (LSU) > LSU processome
Child terms with annotated genes: Protein biosynthesis > ribosome biogenesis > large ribosomal subunit (LSU) > LSU processome > 60S ribosomal subunit cytoplasmic maturation > ribosome assembly GTPase (LSG1) (2); Protein biosynthesis > ribosome biogenesis > large ribosomal subunit (LSU) > LSU processome > 60S ribosomal subunit cytoplasmic maturation > maturation factor (REIL) (2); Protein biosynthesis > ribosome biogenesis > large ribosomal subunit (LSU) > LSU processome > 60S ribosomal subunit cytoplasmic maturation > maturation factor (NSA2) (1); Protein biosynthesis > ribosome biogenesis > large ribosomal subunit (LSU) > LSU processome > 60S ribosomal subunit cytoplasmic maturation > elongation-factor-like regulatory GTPase (Efl1) (1); Protein biosynthesis > ribosome biogenesis > large ribosomal subunit (LSU) > LSU processome > 60S ribosomal subunit cytoplasmic maturation > maturation factor (Sdo1) (1); Protein biosynthesis > ribosome biogenesis > large ribosomal subunit (LSU) > LSU processome > 60S ribosomal subunit cytoplasmic maturation > maturation factor (OLI2) (2); Protein biosynthesis > ribosome biogenesis > large ribosomal subunit (LSU) > LSU processome > 60S ribosomal subunit cytoplasmic maturation > maturation factor (GDP1) (1); Protein biosynthesis > ribosome biogenesis > large ribosomal subunit (LSU) > LSU processome > 60S ribosomal subunit cytoplasmic maturation > ribosome assembly factor (eIF6) (2)
